MapMan bin: RNA biosynthesis > organelle machinery > RNA polymerase activities > plastid-encoded RNA polymerase (PEP) complex > essential co-factor components > component PAP10/TrxZ
Species: Vaccinium macrocarpon
Database: MapMan bin assignment (PLAZA 5.0)
Identifier: 15.6.1.2.2.10
Parent bin: RNA biosynthesis > organelle machinery > RNA polymerase activities > plastid-encoded RNA polymerase (PEP) complex > essential co-factor components

Genes assigned to this bin (1):
- vmacro13759
